# Fatty acid biosynthesis - Candidatus Ponderosibacter sp. Uisw_141_02
KEGG pathway pond00061
Organism: Candidatus Ponderosibacter sp. Uisw_141_02 (Prokaryotes > Bacteria > Alphaproteobacteria > Ponderosibacter)
Projected from a reference pathway through KEGG orthologs, so not all of it need apply to this organism.
Only part of this genome's gene assignments is listed here.
Class: Metabolism > Lipid metabolism

Fatty acid biosynthesis, elongation (module M00083, complete in this genome):
1) Acetyl-[acyl-carrier protein] + Malonyl-[acyl-carrier protein] => Acetoacetyl-[acp]. Acetyl-[acyl-carrier protein] + Malonyl-[acyl-carrier protein] <=> Acetoacetyl-[acp] + CO2 + Acyl-carrier protein (R04355, EC 2.3.1.179, 2.3.1.41). Catalysed by 3-oxoacyl-[acyl-carrier-protein] synthase I: fabB (ABXT40_11715); 3-oxoacyl-[acyl-carrier-protein] synthase II: fabF (ABXT40_06695).
2) Acetoacetyl-[acp] <=> (3R)-3-Hydroxybutanoyl-[acyl-carrier protein]. Reaction R04533.
3) (3R)-3-Hydroxybutanoyl-[acyl-carrier protein] <=> But-2-enoyl-[acyl-carrier protein]. (3R)-3-Hydroxybutanoyl-[acyl-carrier protein] <=> But-2-enoyl-[acyl-carrier protein] + H2O (R04428, EC 4.2.1.59). Catalysed by 3-hydroxyacyl-[acyl-carrier protein] dehydratase / trans-2-decenoyl-[acyl-carrier protein] isomerase: fabA (ABXT40_11720).
4) But-2-enoyl-[acyl-carrier protein] <=> Butyryl-[acp]. Reaction R04429 or R04430.
5) Butyryl-[acp] + Malonyl-[acyl-carrier protein] => 3-Oxohexanoyl-[acp]. Butyryl-[acp] + Malonyl-[acyl-carrier protein] <=> 3-Oxohexanoyl-[acp] + CO2 + Acyl-carrier protein (R04952, EC 2.3.1.179, 2.3.1.41). Catalysed by 3-oxoacyl-[acyl-carrier-protein] synthase I: fabB; 3-oxoacyl-[acyl-carrier-protein] synthase II: fabF.
6) 3-Oxohexanoyl-[acp] <=> (3R)-3-Hydroxyhexanoyl-[acyl-carrier protein]. Reaction R04953.
7) (3R)-3-Hydroxyhexanoyl-[acyl-carrier protein] <=> trans-Hex-2-enoyl-[acp]. (3R)-3-Hydroxyhexanoyl-[acyl-carrier protein] <=> trans-Hex-2-enoyl-[acp] + H2O (R04954, EC 4.2.1.59). Catalysed by 3-hydroxyacyl-[acyl-carrier protein] dehydratase / trans-2-decenoyl-[acyl-carrier protein] isomerase: fabA.
8) trans-Hex-2-enoyl-[acp] <=> Hexanoyl-[acp]. Reaction R04955 or R04956.
9) Hexanoyl-[acp] + Malonyl-[acyl-carrier protein] => 3-Oxooctanoyl-[acp]. Hexanoyl-[acp] + Malonyl-[acyl-carrier protein] <=> 3-Oxooctanoyl-[acp] + CO2 + Acyl-carrier protein (R04957, EC 2.3.1.179, 2.3.1.41). Catalysed by 3-oxoacyl-[acyl-carrier-protein] synthase I: fabB; 3-oxoacyl-[acyl-carrier-protein] synthase II: fabF.
10) 3-Oxooctanoyl-[acp] <=> (3R)-3-Hydroxyoctanoyl-[acyl-carrier protein]. Reaction R04536.
11) (3R)-3-Hydroxyoctanoyl-[acyl-carrier protein] <=> trans-Oct-2-enoyl-[acp]. (3R)-3-Hydroxyoctanoyl-[acyl-carrier protein] <=> trans-Oct-2-enoyl-[acp] + H2O (R04537, EC 4.2.1.59). Catalysed by 3-hydroxyacyl-[acyl-carrier protein] dehydratase / trans-2-decenoyl-[acyl-carrier protein] isomerase: fabA.
12) trans-Oct-2-enoyl-[acp] <=> Octanoyl-[acp]. Reaction R04958 or R04959.
13) Octanoyl-[acp] + Malonyl-[acyl-carrier protein] => 3-Oxodecanoyl-[acp]. Octanoyl-[acp] + Malonyl-[acyl-carrier protein] <=> 3-Oxodecanoyl-[acp] + CO2 + Acyl-carrier protein (R04960, EC 2.3.1.179, 2.3.1.41). Catalysed by 3-oxoacyl-[acyl-carrier-protein] synthase I: fabB; 3-oxoacyl-[acyl-carrier-protein] synthase II: fabF.
14) 3-Oxodecanoyl-[acp] <=> (3R)-3-Hydroxydecanoyl-[acyl-carrier protein]. Reaction R04534.
15) (3R)-3-Hydroxydecanoyl-[acyl-carrier protein] <=> trans-Dec-2-enoyl-[acp]. (3R)-3-Hydroxydecanoyl-[acyl-carrier protein] <=> trans-Dec-2-enoyl-[acp] + H2O (R04535, EC 4.2.1.59). Catalysed by 3-hydroxyacyl-[acyl-carrier protein] dehydratase / trans-2-decenoyl-[acyl-carrier protein] isomerase: fabA.
16) trans-Dec-2-enoyl-[acp] <=> Decanoyl-[acp]. Reaction R04961 or R04962.
17) Decanoyl-[acp] + Malonyl-[acyl-carrier protein] => 3-Oxododecanoyl-[acp]. Decanoyl-[acp] + Malonyl-[acyl-carrier protein] <=> 3-Oxododecanoyl-[acp] + CO2 + Acyl-carrier protein (R04963, EC 2.3.1.179, 2.3.1.41). Catalysed by 3-oxoacyl-[acyl-carrier-protein] synthase I: fabB; 3-oxoacyl-[acyl-carrier-protein] synthase II: fabF.
18) 3-Oxododecanoyl-[acp] <=> (3R)-3-Hydroxydodecanoyl-[acyl-carrier protein]. Reaction R04964.
19) (3R)-3-Hydroxydodecanoyl-[acyl-carrier protein] <=> trans-Dodec-2-enoyl-[acp]. (3R)-3-Hydroxydodecanoyl-[acyl-carrier protein] <=> trans-Dodec-2-enoyl-[acp] + H2O (R04965, EC 4.2.1.59). Catalysed by 3-hydroxyacyl-[acyl-carrier protein] dehydratase / trans-2-decenoyl-[acyl-carrier protein] isomerase: fabA.
20) trans-Dodec-2-enoyl-[acp] <=> Dodecanoyl-[acyl-carrier protein]. Reaction R04724 or R04725.
21) Dodecanoyl-[acyl-carrier protein] + Malonyl-[acyl-carrier protein] => 3-Oxotetradecanoyl-[acp]. Dodecanoyl-[acyl-carrier protein] + Malonyl-[acyl-carrier protein] <=> 3-Oxotetradecanoyl-[acp] + CO2 + Acyl-carrier protein (R04726, EC 2.3.1.179, 2.3.1.41). Catalysed by 3-oxoacyl-[acyl-carrier-protein] synthase I: fabB; 3-oxoacyl-[acyl-carrier-protein] synthase II: fabF.
22) 3-Oxotetradecanoyl-[acp] <=> (3R)-3-Hydroxytetradecanoyl-[acyl-carrier protein]. Reaction R04566.
23) (3R)-3-Hydroxytetradecanoyl-[acyl-carrier protein] <=> trans-Tetradec-2-enoyl-[acp]. (3R)-3-Hydroxytetradecanoyl-[acyl-carrier protein] <=> trans-Tetradec-2-enoyl-[acp] + H2O (R04568, EC 4.2.1.59). Catalysed by 3-hydroxyacyl-[acyl-carrier protein] dehydratase / trans-2-decenoyl-[acyl-carrier protein] isomerase: fabA.
24) trans-Tetradec-2-enoyl-[acp] <=> Tetradecanoyl-[acp]. Reaction R04966 or R04967.
25) Tetradecanoyl-[acp] + Malonyl-[acyl-carrier protein] => 3-Oxohexadecanoyl-[acp]. Tetradecanoyl-[acp] + Malonyl-[acyl-carrier protein] <=> 3-Oxohexadecanoyl-[acp] + CO2 + Acyl-carrier protein (R04968, EC 2.3.1.179, 2.3.1.41). Catalysed by 3-oxoacyl-[acyl-carrier-protein] synthase I: fabB; 3-oxoacyl-[acyl-carrier-protein] synthase II: fabF.
26) 3-Oxohexadecanoyl-[acp] <=> (3R)-3-Hydroxypalmitoyl-[acyl-carrier protein]. Reaction R04543.
27) (3R)-3-Hydroxypalmitoyl-[acyl-carrier protein] <=> trans-Hexadec-2-enoyl-[acp]. (3R)-3-Hydroxypalmitoyl-[acyl-carrier protein] <=> trans-Hexadec-2-enoyl-[acp] + H2O (R04544, EC 4.2.1.59). Catalysed by 3-hydroxyacyl-[acyl-carrier protein] dehydratase / trans-2-decenoyl-[acyl-carrier protein] isomerase: fabA.
28) trans-Hexadec-2-enoyl-[acp] <=> Hexadecanoyl-[acp]. Reaction R04969 or R04970.

Further reactions:
- Acetyl-CoA <=> Malonyl-CoA. ATP + Acetyl-CoA + HCO3- <=> ADP + Orthophosphate + Malonyl-CoA (R00742, EC 6.4.1.2). Catalysed by acetyl-CoA carboxylase, biotin carboxylase subunit: accC (ABXT40_08525); acetyl-CoA carboxylase carboxyl transferase subunit beta: accD (ABXT40_09230); acetyl-CoA carboxylase biotin carboxyl carrier protein: accB (ABXT40_08520).
- Hexadecanoic acid => Palmitoyl-CoA. ATP + Hexadecanoic acid + CoA <=> AMP + Palmitoyl-CoA + Diphosphate (R01280, EC 6.2.1.3). Catalysed by long-chain-fatty-acid---CoA ligase: ABXT40_04960.
- Acyl-[acyl-carrier protein] + Malonyl-[acyl-carrier protein] => 3-Oxoacyl-[acyl-carrier protein]. Acyl-[acyl-carrier protein] + Malonyl-[acyl-carrier protein] <=> 3-Oxoacyl-[acyl-carrier protein] + CO2 + Acyl-carrier protein (R02768, EC 2.3.1.179, 2.3.1.41). Catalysed by 3-oxoacyl-[acyl-carrier-protein] synthase I: fabB; 3-oxoacyl-[acyl-carrier-protein] synthase II: fabF.
- (3R)-3-Hydroxyacyl-[acyl-carrier protein] <=> trans-2,3-Dehydroacyl-[acyl-carrier protein]. (3R)-3-Hydroxyacyl-[acyl-carrier protein] <=> trans-2,3-Dehydroacyl-[acyl-carrier protein] + H2O (R10208, EC 4.2.1.59). Catalysed by 3-hydroxyacyl-[acyl-carrier protein] dehydratase / trans-2-decenoyl-[acyl-carrier protein] isomerase: fabA.
- Hexadecanoyl-[acp] + Malonyl-[acyl-carrier protein] => 3-Oxostearoyl-[acp]. Hexadecanoyl-[acp] + Malonyl-[acyl-carrier protein] <=> 3-Oxostearoyl-[acp] + Acyl-carrier protein + CO2 (R07762, EC 2.3.1.179, 2.3.1.41). Catalysed by 3-oxoacyl-[acyl-carrier-protein] synthase I: fabB; 3-oxoacyl-[acyl-carrier-protein] synthase II: fabF.
- trans-Dec-2-enoyl-[acp] <=> cis-Dec-3-enoyl-[acp] (R07639, EC 5.3.3.14). Catalysed by 3-hydroxyacyl-[acyl-carrier protein] dehydratase / trans-2-decenoyl-[acyl-carrier protein] isomerase: fabA.
- Long-chain fatty acid => Long-chain acyl-CoA. ATP + Long-chain fatty acid + CoA <=> AMP + Diphosphate + Long-chain acyl-CoA (R00390, EC 6.2.1.3). Catalysed by long-chain-fatty-acid---CoA ligase: ABXT40_04960.

Modules complete in this genome:
- beta-Oxidation, acyl-CoA synthesis (M00086)
- Fatty acid biosynthesis, elongation (M00083)
